Pathway: Cysteine and methionine metabolism - Kosmotoga pacifica
KEGG pathway kpf00270
Organism: Kosmotoga pacifica (Prokaryotes > Bacteria > Thermotogota > Kosmotoga)
Derived from the reference map by orthology, which does not show that the pathway is active here.
Class: Metabolism > Amino acid metabolism

[Cysteine biosynthesis, serine => cysteine (module M00021, complete in this genome)]
1) L-Serine <=> O-Acetyl-L-serine. L-Serine + Acetyl-CoA <=> O-Acetyl-L-serine + CoA (R00586, EC 2.3.1.30). Catalysed by serine O-acetyltransferase: IX53_04210.
2) O-Acetyl-L-serine + Hydrogen sulfide => L-Cysteine. O-Acetyl-L-serine + Hydrogen sulfide <=> L-Cysteine + Acetate (R00897, EC 2.5.1.47). Catalysed by cysteine synthase: IX53_01415, IX53_04215.

[Further reactions]
  L-Methionine => S-Adenosyl-L-methionine. Orthophosphate + Diphosphate + S-Adenosyl-L-methionine <=> ATP + L-Methionine + H2O (R00177, EC 2.5.1.6). Catalysed by S-adenosylmethionine synthetase: IX53_09830.
  S-Adenosyl-L-methionine => S-Adenosylmethioninamine. S-Adenosyl-L-methionine + H+ <=> S-Adenosylmethioninamine + CO2 (R00178, EC 4.1.1.50). Catalysed by S-adenosylmethionine decarboxylase: IX53_09755.
  S-Adenosylmethioninamine => 5'-Methylthioadenosine. S-Adenosylmethioninamine + Putrescine <=> 5'-Methylthioadenosine + Spermidine (R01920, EC 2.5.1.16). Catalysed by spermidine synthase: IX53_09760.
  5'-Methylthioadenosine => 5-Methylthio-D-ribose. 5'-Methylthioadenosine + H2O <=> Adenine + 5-Methylthio-D-ribose (R01401, EC 3.2.2.9). Catalysed by adenosylhomocysteine nucleosidase: IX53_01770.
  S-Methyl-5-thio-D-ribose 1-phosphate <=> S-Methyl-5-thio-D-ribulose 1-phosphate (R04420, EC 5.3.1.23). Catalysed by methylthioribose-1-phosphate isomerase: IX53_04055.
  L-Cystathionine => L-Homocysteine. L-Cystathionine + H2O <=> L-Homocysteine + Ammonia + Pyruvate (R01286, EC 4.4.1.13). Catalysed by cysteine-S-conjugate beta-lyase: IX53_01560.
  S-Adenosyl-L-homocysteine => S-Ribosyl-L-homocysteine. S-Adenosyl-L-homocysteine + H2O <=> S-Ribosyl-L-homocysteine + Adenine (R00194, EC 3.2.2.9). Catalysed by adenosylhomocysteine nucleosidase: IX53_01770.
  L-Methionine => Methanethiol. L-Methionine + H2O <=> Methanethiol + Ammonia + 2-Oxobutanoate (R00654, EC 4.4.1.11). Catalysed by methionine-gamma-lyase: IX53_05555.
  5'-Methylthioadenosine => 5'-S-Methyl-5'-thioinosine. 5'-Methylthioadenosine + H2O <=> 5'-S-Methyl-5'-thioinosine + Ammonia (R09660, EC 3.5.4.31). Catalysed by 5-methylthioadenosine/S-adenosylhomocysteine deaminase: IX53_02475.
  S-Inosyl-L-homocysteine => S-Adenosyl-L-homocysteine. S-Adenosyl-L-homocysteine + H2O <=> S-Inosyl-L-homocysteine + Ammonia (R00193, EC 3.5.4.28). Catalysed by 5-methylthioadenosine/S-adenosylhomocysteine deaminase: IX53_02475.
  2-Oxobutanoate <=> (S)-2-Aminobutanoate. (S)-2-Aminobutanoate + 2-Oxoglutarate <=> 2-Oxobutanoate + L-Glutamate (R10991, EC 2.6.1.42). Catalysed by branched-chain amino acid aminotransferase: IX53_10155.
  L-Cysteine <=> Pyruvate. L-Cysteine + H2O <=> Hydrogen sulfide + Pyruvate + Ammonia (R00782, EC 4.4.1.13). Catalysed by cysteine-S-conjugate beta-lyase: IX53_01560.
  3-Sulfino-L-alanine => 3-Sulfinylpyruvate. 3-Sulfino-L-alanine + 2-Oxoglutarate <=> 3-Sulfinylpyruvate + L-Glutamate (R02619, EC 2.6.1.1). Catalysed by aspartate aminotransferase: IX53_03425, IX53_08615.
  Mercaptopyruvate => 3-Mercaptolactate. 3-Mercaptolactate + NAD+ <=> Mercaptopyruvate + NADH + H+ (R03104, EC 1.1.1.27). Catalysed by L-lactate dehydrogenase: IX53_05095.
  L-Cysteine <=> Mercaptopyruvate. L-Cysteine + 2-Oxoglutarate <=> Mercaptopyruvate + Glutamate (R00896, EC 2.6.1.1). Catalysed by aspartate aminotransferase: IX53_03425, IX53_08615.
  L-Cysteate <=> 3-Sulfopyruvate. L-Cysteate + 2-Oxoglutarate <=> 3-Sulfopyruvate + L-Glutamate (R02433, EC 2.6.1.1). Catalysed by aspartate aminotransferase: IX53_03425, IX53_08615.
  L-Cystine => Thiocysteine. L-Cystine + H2O <=> Pyruvate + Ammonia + Thiocysteine (R02408, EC 4.4.1.13). Catalysed by cysteine-S-conjugate beta-lyase: IX53_01560.
  L-Serine => Dehydroalanine. L-Serine <=> Dehydroalanine + H2O (R00590, EC 4.3.1.17). Catalysed by L-serine dehydratase: IX53_02230, IX53_02235.
  O-Phospho-L-serine => L-Cysteine. O-Phospho-L-serine + Hydrogen sulfide <=> L-Cysteine + Orthophosphate (R07274, EC 2.5.1.47). Catalysed by cysteine synthase: IX53_01415, IX53_04215.
  L-Methionine S-oxide => L-Methionine. L-Methionine + Thioredoxin disulfide + H2O <=> L-Methionine S-oxide + Thioredoxin (R02025, EC 1.8.4.14). Catalysed by L-methionine (R)-S-oxide reductase: IX53_02905.

[Modules complete in this genome]
  Cysteine biosynthesis, serine => cysteine (M00021)
